One subsystem of Gut microbiome atlas model msp_0187, a genome-scale metabolic model of Bacteroides togonis (metagenomic species pangenome msp_0187): 5 reactions.
The model file names no subsystems; reactions are grouped by the subsystem or pathway that their identifiers have in BiGG, VMH, KEGG or MetaCyc, so a group may be only a fragment of its pathway.

- PPi + Biotinyl-5-AMP → ATP + H+ + BIOT in the cytosol. Biotin:CoA ligase (AMP-forming) (EC 6.2.1.11, 6.3.4.9, 6.3.4.10, 6.3.4.11, 6.3.4.15), no gene assigned.
- ATP + CO2 + 7-8-Diaminononanoate → ADP + Phosphate + 3 H+ + Dethiobiotin in the cytosol. 7,8-Diaminononanoate:carbon-dioxide cyclo-ligase (EC 6.3.3.3), no gene assigned.
- L-Alanine + H+ + Pimeloyl-CoA → CoA + CO2 + 8-Amino-7-oxononanoate in the cytosol. 6-Carboxyhexanoyl-CoA:L-alanine C-carboxyhexanoyltransferase (EC 2.3.1.47), no gene assigned.
- 7-8-Diaminononanoate + S-Adenosyl-4-methylthio-2-oxobutanoate → S-Adenosyl-L-methionine + 8-Amino-7-oxononanoate in the cytosol. S-Adenosyl-L-methionine:8-amino-7-oxononanoate aminotransferase (EC 2.6.1.62), no gene assigned.
- Biotinyl-5-AMP + Apo-[carboxylase] → AMP + Holo-[carboxylase] in the cytosol. Biotinyl-5'-AMP:apo-[carboxylase] ligase (AMP-forming) (EC 6.3.4.9, 6.3.4.10, 6.3.4.11, 6.3.4.15), no gene assigned.

Subsystem: Biotin metabolism